# Protein modification > S-glutathionylation > glutaredoxin

Organism: Elaeis guineensis
Source: MapMan bin assignment (PLAZA 5.0)

Genes assigned to this bin (21):
- p5.00_sc00002_p0283
- p5.00_sc00036_p0226
- p5.00_sc00213_p0034
- p5.00_sc00057_p0031
- p5.00_sc00001_p0525
- p5.00_sc00595_p0003
- p5.00_sc02332_p0002
- p5.00_sc00036_p0227
- p5.00_sc00009_p0001
- p5.00_sc00211_p0028
- p5.00_sc00021_p0032
- p5.00_sc00211_p0026
- p5.00_sc00017_p0268
- p5.00_sc00181_p0004
- p5.00_sc12533_p0001
- p5.00_sc00032_p0146
- p5.00_sc00001_p0078
- p5.00_sc00065_p0032
- p5.00_sc00039_p0146
- p5.00_sc00211_p0027
- p5.00_sc00005_p0231

Identifier: 18.8.1
Parent bin: Protein modification > S-glutathionylation
